Glycerophospholipid metabolism - Staphylococcus simiae
KEGG pathway ssim00564
Organism: Staphylococcus simiae (Prokaryotes > Bacteria > Bacilli > Staphylococcus)
The steps and any description are KEGG's general ones. This genome's genes are matched to them by orthology.
Class: Metabolism > Lipid metabolism

Reactions
- Phosphatidate => CDP-diacylglycerol. CTP + Phosphatidate <=> Diphosphate + CDP-diacylglycerol (R01799, EC 2.7.7.41). Catalysed by phosphatidate cytidylyltransferase: cdsA (SAMEA4384339_1145).
- 1,2-Diacyl-sn-glycerol => Phosphatidate. ATP + 1,2-Diacyl-sn-glycerol <=> ADP + Phosphatidate (R02240, EC 2.7.1.107). Catalysed by diacylglycerol kinase (ATP): dagK (SAMEA4384339_1817).
- sn-Glycero-3-phosphocholine => sn-Glycerol 3-phosphate + Choline. sn-Glycero-3-phosphocholine + H2O <=> Choline + sn-Glycerol 3-phosphate (R01030, EC 3.1.4.46). Catalysed by glycerophosphoryl diester phosphodiesterase: glpQ (SAMEA4384339_0950), ugpQ_1 (SAMEA4384339_1032), ugpQ_2 (SAMEA4384339_1602).
- sn-Glycerol 3-phosphate <=> Glycerone phosphate. sn-Glycerol 3-phosphate + NAD+ <=> Glycerone phosphate + NADH + H+ (R00842, EC 1.1.1.94). Catalysed by glycerol-3-phosphate dehydrogenase (NAD(P)+): gpsA (SAMEA4384339_1369).
- 1-Acyl-sn-glycerol 3-phosphate => Phosphatidate. Phosphatidate + CoA <=> 1-Acyl-sn-glycerol 3-phosphate + Acyl-CoA (R02241, EC 2.3.1.51). Catalysed by 1-acyl-sn-glycerol-3-phosphate acyltransferase: plsC (SAMEA4384339_1608).
- sn-Glycerol 1-phosphate => Heptaprenylglyceryl phosphate. sn-Glycerol 1-phosphate + all-trans-Heptaprenyl diphosphate <=> Heptaprenylglyceryl phosphate + Diphosphate (R12699, EC 2.5.1.-). Catalysed by heptaprenylglyceryl phosphate synthase: pcrB (SAMEA4384339_1828).
- Heptaprenylglycerol => Diacetylheptaprenylglycerol. Heptaprenylglycerol + 2 Acetyl-CoA <=> Diacetylheptaprenylglycerol + 2 CoA (R12701, EC 2.3.1.-). Catalysed by heptaprenylglycerol acetyltransferase: SAMEA4384339_0708.
- sn-Glycerol 3-phosphate <=> Glycerone phosphate. sn-Glycerol 3-phosphate + NADP+ <=> Glycerone phosphate + NADPH + H+ (R00844, EC 1.1.1.94). Catalysed by glycerol-3-phosphate dehydrogenase (NAD(P)+): gpsA.
- sn-Glycerol 3-phosphate <=> Glycerone phosphate. sn-Glycerol 3-phosphate + FAD <=> Glycerone phosphate + FADH2 (R00848, EC 1.1.5.3). Catalysed by glycerol-3-phosphate dehydrogenase: glpD (SAMEA4384339_1185).
- sn-Glycerol 3-phosphate => CDP-glycerol. CTP + sn-Glycerol 3-phosphate <=> Diphosphate + CDP-glycerol (R00856, EC 2.7.7.39). Catalysed by glycerol-3-phosphate cytidylyltransferase: tagD (SAMEA4384339_0213).
- sn-Glycerol 3-phosphate => 1-Acyl-sn-glycerol 3-phosphate. Acyl phosphate + sn-Glycerol 3-phosphate <=> 1-Acyl-sn-glycerol 3-phosphate + Orthophosphate (R12241, EC 2.3.1.275). Catalysed by acyl phosphate:glycerol-3-phosphate acyltransferase: plsY (SAMEA4384339_1251).
- sn-Glycero-3-phosphoethanolamine => Ethanolamine + sn-Glycerol 3-phosphate. sn-Glycero-3-phosphoethanolamine + H2O <=> Ethanolamine + sn-Glycerol 3-phosphate (R01470, EC 3.1.4.46). Catalysed by glycerophosphoryl diester phosphodiesterase: glpQ, ugpQ_1, ugpQ_2.
- CDP-diacylglycerol => Phosphatidylglycerophosphate. CDP-diacylglycerol + sn-Glycerol 3-phosphate <=> CMP + Phosphatidylglycerophosphate (R01801, EC 2.7.8.5). Catalysed by CDP-diacylglycerol---glycerol-3-phosphate 3-phosphatidyltransferase: pgsA (SAMEA4384339_1167).
- Phosphatidylglycerol => Cardiolipin. 2 Phosphatidylglycerol <=> Cardiolipin + Glycerol (R07390, EC 2.7.8.-). Catalysed by cardiolipin synthase A/B: cls_1 (SAMEA4384339_1215), cls_2 (SAMEA4384339_1923).

Other genes on the map
- ytpA (SAMEA4384339_1647): Lysophospholipase; Monoglyceride lipase; putative [K01048; EC 3.1.1.5]
